Organism: Pseudomonas berkeleyensis. Proteins placed by automatic annotation (unreviewed entries).

Member: chorismate lyase (EC 4.1.3.40). Genes: ubiC (HS968_24890, A0A7G5DN92)
  chorismate = 4-hydroxybenzoate + pyruvate [RHEA:16505]
Member: 4-hydroxybenzoate polyprenyltransferase (EC 2.5.1.39). Genes: ubiA (HS968_24885, A0A7G5DN91)
  all-trans-octaprenyl diphosphate + 4-hydroxybenzoate = 4-hydroxy-3-(all-trans-octaprenyl)benzoate + diphosphate [RHEA:27782]
Member: 2-methoxy-6-polyprenyl-1,4-benzoquinol methylase (EC 2.1.1.201); demethylmenaquinone methyltransferase (EC 2.1.1.163). Genes: ubiE (HS968_02810, A0A7G5DQI7)
  a 2-methoxy-6-(all-trans-polyprenyl)benzene-1,4-diol + S-adenosyl-L-methionine = a 5-methoxy-2-methyl-3-(all-trans-polyprenyl)benzene-1,4-diol + S-adenosyl-L-homocysteine + H(+) [RHEA:28286]
  a 2-demethylmenaquinol + S-adenosyl-L-methionine = a menaquinol + S-adenosyl-L-homocysteine + H(+) [RHEA:42640]
Member: 4-hydroxy-3-polyprenylbenzoate decarboxylase (EC 4.1.1.98). Genes: ubiD (HS968_01855, A0A7G5DQ03)
  a 4-hydroxy-3-(all-trans-polyprenyl)benzoate + H(+) = a 2-(all-trans-polyprenyl)phenol + CO2 [RHEA:41680]
Member: 3-demethylubiquinol 3-O-methyltransferase (EC 2.1.1.64); 2-polyprenyl-6-hydroxyphenol methylase (EC 2.1.1.222). Genes: ubiG (HS968_15210, A0A7G5DI14)
  a 3-demethylubiquinol + S-adenosyl-L-methionine = a ubiquinol + S-adenosyl-L-homocysteine + H(+) [RHEA:44380]
  a 3-(all-trans-polyprenyl)benzene-1,2-diol + S-adenosyl-L-methionine = a 2-methoxy-6-(all-trans-polyprenyl)phenol + S-adenosyl-L-homocysteine + H(+) [RHEA:31411]
Member: 3-demethoxyubiquinol 3-hydroxylase (EC 1.14.99.60). Genes: coq7 (HS968_22375, A0A7G5DLW3)
  a 5-methoxy-2-methyl-3-(all-trans-polyprenyl)benzene-1,4-diol + AH2 + O2 = a 3-demethylubiquinol + A + H2O [RHEA:50908]
Other members. Genes: ubiM (HS968_17445, A0A7G5DJ87), ubiK (HS968_01570, A0A7G5DPU8), ubiH (HS968_01930, A0A7G5DQ17), HS968_01935 (A0A7G5DQ18), ubiB (HS968_02800, A0A7G5DQI5), ubiJ (HS968_02805, A0A7G5DQI6)

Pathway: ubiquinone biosynthesis (cofactor biosynthesis) in Pseudomonas berkeleyensis.
